A KEGG organism pathway
Organism: Hydrogenimonas thermophila (Prokaryotes > Bacteria > Campylobacterota > Hydrogenimonas)
Genes are placed on KEGG's reference pathway by orthology. The organism may not use every step.

Reaction sequence 1 (genes listed for only part of it)
1) Tetrahydrofolate <=> 5,10-Methylenetetrahydrofolate. 5,10-Methylenetetrahydrofolate + Glycine + H2O <=> Tetrahydrofolate + L-Serine (R00945, EC 2.1.2.1). Catalysed by glycine hydroxymethyltransferase: RZR91_04960.
2) 5,10-Methylenetetrahydrofolate <=> 5,10-Methenyltetrahydrofolate. 5,10-Methylenetetrahydrofolate + NADP+ <=> 5,10-Methenyltetrahydrofolate + NADPH (R01220, EC 1.5.1.5). Catalysed by methylenetetrahydrofolate dehydrogenase (NADP+) / methenyltetrahydrofolate cyclohydrolase: folD (RZR91_08990).
3) 5,10-Methenyltetrahydrofolate <=> 10-Formyltetrahydrofolate. 5,10-Methenyltetrahydrofolate + H2O <=> 10-Formyltetrahydrofolate + H+ (R01655, EC 3.5.4.9). Catalysed by methylenetetrahydrofolate dehydrogenase (NADP+) / methenyltetrahydrofolate cyclohydrolase: folD.
4) 10-Formyltetrahydrofolate <=> Tetrahydrofolate. Reaction R00943. No gene is listed for this step.

Further reactions
- L-Methionine => S-Adenosyl-L-methionine. Orthophosphate + Diphosphate + S-Adenosyl-L-methionine <=> ATP + L-Methionine + H2O (R00177, EC 2.5.1.6). Catalysed by S-adenosylmethionine synthetase: metK (RZR91_02190).
- 5-Methyltetrahydrofolate <=> Tetrahydrofolate. 5-Methyltetrahydrofolate + L-Homocysteine <=> Tetrahydrofolate + L-Methionine (R00946, EC 2.1.1.13). Catalysed by 5-methyltetrahydrofolate--homocysteine methyltransferase: metH (RZR91_02985).
- 5,10-Methylenetetrahydrofolate <=> Tetrahydrofolate. 5,10-Methylenetetrahydrofolate + dUMP + NADPH + H+ <=> Tetrahydrofolate + dTMP + NADP+ (R06613, EC 2.1.1.148). Catalysed by thymidylate synthase (FAD): thyX (RZR91_12940).
- Folinic acid => 5,10-Methenyltetrahydrofolate. ATP + Folinic acid + H+ <=> ADP + Orthophosphate + 5,10-Methenyltetrahydrofolate (R02301, EC 6.3.3.2). Catalysed by 5-formyltetrahydrofolate cyclo-ligase: RZR91_06940.
- 5,10-Methenyltetrahydrofolate => Tetrahydrofolate. 5'-Phosphoribosylglycinamide + 5,10-Methenyltetrahydrofolate + H2O <=> 5'-Phosphoribosyl-N-formylglycinamide + Tetrahydrofolate (R04326, EC 2.1.2.2). Catalysed by phosphoribosylglycinamide formyltransferase 1: purN (RZR91_11910).
- 10-Formyltetrahydrofolate => Tetrahydrofolate. 10-Formyltetrahydrofolate + H2O <=> Formate + Tetrahydrofolate (R00944, EC 3.5.1.10). Catalysed by formyltetrahydrofolate deformylase: purU (RZR91_08865).
- 10-Formyltetrahydrofolate <=> Tetrahydrofolate. 10-Formyltetrahydrofolate + 5'-Phosphoribosylglycinamide <=> Tetrahydrofolate + 5'-Phosphoribosyl-N-formylglycinamide (R04325, EC 2.1.2.2). Catalysed by phosphoribosylglycinamide formyltransferase 1: purN.
- 10-Formyltetrahydrofolate <=> Tetrahydrofolate. 10-Formyltetrahydrofolate + 1-(5'-Phosphoribosyl)-5-amino-4-imidazolecarboxamide <=> Tetrahydrofolate + 1-(5'-Phosphoribosyl)-5-formamido-4-imidazolecarboxamide (R04560, EC 2.1.2.3). Catalysed by phosphoribosylaminoimidazolecarboxamide formyltransferase / IMP cyclohydrolase: purH (RZR91_08650).

Other genes on the map
- RZR91_07175: NAD(P)/FAD-dependent oxidoreductase [K00382; EC 1.8.1.4]

The pathway described above: One carbon pool by folate - Hydrogenimonas thermophila
KEGG pathway htm00670
Class: Metabolism > Metabolism of cofactors and vitamins
